# Terpenoid backbone biosynthesis - Pseudomonas monteilii SB3078
KEGG pathway pmon00900
Organism: Pseudomonas monteilii SB3078 (Prokaryotes > Bacteria > other Gammaproteobacteria > Pseudomonas)
Projected from a reference pathway through KEGG orthologs, so not all of it need apply to this organism.
Class: Metabolism > Metabolism of terpenoids and polyketides

[C5 isoprenoid biosynthesis, non-mevalonate pathway (module M00096, partly present)]
1. D-Glyceraldehyde 3-phosphate + Pyruvate <=> 1-Deoxy-D-xylulose 5-phosphate. Pyruvate + D-Glyceraldehyde 3-phosphate <=> 1-Deoxy-D-xylulose 5-phosphate + CO2 (R05636, EC 2.2.1.7). Catalysed by 1-deoxy-D-xylulose-5-phosphate synthase: X969_01055.
2. 1-Deoxy-D-xylulose 5-phosphate => 2-C-Methyl-D-erythritol 4-phosphate. 2-C-Methyl-D-erythritol 4-phosphate + NADP+ <=> 1-Deoxy-D-xylulose 5-phosphate + NADPH + H+ (R05688, EC 1.1.1.267). Catalysed by 1-deoxy-D-xylulose-5-phosphate reductoisomerase: X969_04135.
3. 2-C-Methyl-D-erythritol 4-phosphate => 4-(Cytidine 5'-diphospho)-2-C-methyl-D-erythritol. 2-C-Methyl-D-erythritol 4-phosphate + CTP <=> 4-(Cytidine 5'-diphospho)-2-C-methyl-D-erythritol + Diphosphate (R05633, EC 2.7.7.60). Catalysed by 2-C-methyl-D-erythritol 4-phosphate cytidylyltransferase: ispD (X969_04215).
4. 4-(Cytidine 5'-diphospho)-2-C-methyl-D-erythritol => 2-Phospho-4-(cytidine 5'-diphospho)-2-C-methyl-D-erythritol. 4-(Cytidine 5'-diphospho)-2-C-methyl-D-erythritol + ATP <=> 2-Phospho-4-(cytidine 5'-diphospho)-2-C-methyl-D-erythritol + ADP (R05634, EC 2.7.1.148). Catalysed by 4-diphosphocytidyl-2-C-methyl-D-erythritol kinase: ipk (X969_02125).
5. 2-Phospho-4-(cytidine 5'-diphospho)-2-C-methyl-D-erythritol => 2-C-Methyl-D-erythritol 2,4-cyclodiphosphate. 2-Phospho-4-(cytidine 5'-diphospho)-2-C-methyl-D-erythritol <=> 2-C-Methyl-D-erythritol 2,4-cyclodiphosphate + CMP (R05637, EC 4.6.1.12). Catalysed by 2-C-methyl-D-erythritol 2,4-cyclodiphosphate synthase: ispF (X969_04235).
6. 2-C-Methyl-D-erythritol 2,4-cyclodiphosphate => 1-Hydroxy-2-methyl-2-butenyl 4-diphosphate. 2-C-Methyl-D-erythritol 2,4-cyclodiphosphate + 2 Reduced ferredoxin <=> 1-Hydroxy-2-methyl-2-butenyl 4-diphosphate + H2O + 2 Oxidized ferredoxin (R08689, EC 1.17.7.1). Catalysed by (E)-4-hydroxy-3-methylbut-2-enyl-diphosphate synthase: X969_02840. Alternatively: 1-Hydroxy-2-methyl-2-butenyl 4-diphosphate + H2O + Oxidized flavodoxin <=> 2-C-Methyl-D-erythritol 2,4-cyclodiphosphate + Reduced flavodoxin (R10859, EC 1.17.7.3). Catalysed by (E)-4-hydroxy-3-methylbut-2-enyl-diphosphate synthase: X969_02840.
7. 1-Hydroxy-2-methyl-2-butenyl 4-diphosphate => Isopentenyl diphosphate. 1-Hydroxy-2-methyl-2-butenyl 4-diphosphate + 2 Reduced ferredoxin + 2 H+ <=> Isopentenyl diphosphate + 2 Oxidized ferredoxin + H2O (R05884, EC 1.17.7.4). Catalysed by 4-hydroxy-3-methylbut-2-en-1-yl diphosphate reductase: X969_01480.
8. Isopentenyl diphosphate <=> Dimethylallyl diphosphate. Reaction R01123. No gene is listed for this step.

[C10-C20 isoprenoid biosynthesis, bacteria (module M00364, partly present)]
1. Dimethylallyl diphosphate + Isopentenyl diphosphate => Geranyl diphosphate. Dimethylallyl diphosphate + Isopentenyl diphosphate <=> Diphosphate + Geranyl diphosphate (R01658, EC 2.5.1.1). Catalysed by geranylgeranyl diphosphate synthase, type II: X969_01060.
2. Geranyl diphosphate + Isopentenyl diphosphate => trans,trans-Farnesyl diphosphate. Geranyl diphosphate + Isopentenyl diphosphate <=> Diphosphate + trans,trans-Farnesyl diphosphate (R02003, EC 2.5.1.10). Catalysed by geranylgeranyl diphosphate synthase, type II: X969_01060.
3. trans,trans-Farnesyl diphosphate + Isopentenyl diphosphate => Geranylgeranyl diphosphate. trans,trans-Farnesyl diphosphate + Isopentenyl diphosphate <=> Diphosphate + Geranylgeranyl diphosphate (R02061, EC 2.5.1.29). Catalysed by geranylgeranyl diphosphate synthase, type II: X969_01060.

[Further reactions]
  Acetyl-CoA <=> Acetoacetyl-CoA. 2 Acetyl-CoA <=> CoA + Acetoacetyl-CoA (R00238, EC 2.3.1.9). Catalysed by acetyl-CoA C-acetyltransferase: X969_01340, X969_22000, X969_06970, X969_15520.
  trans-Anhydromevalonate 5-phosphate => Isopentenyl phosphate. trans-Anhydromevalonate 5-phosphate <=> Isopentenyl phosphate + CO2 (R12895, EC 4.1.1.126). Catalysed by flavin prenyltransferase: X969_01165.
  1-Hydroxy-2-methyl-2-butenyl 4-diphosphate => Dimethylallyl diphosphate. Dimethylallyl diphosphate + 2 Oxidized ferredoxin + H2O <=> 1-Hydroxy-2-methyl-2-butenyl 4-diphosphate + 2 Reduced ferredoxin + 2 H+ (R08210, EC 1.17.7.4). Catalysed by 4-hydroxy-3-methylbut-2-en-1-yl diphosphate reductase: X969_01480.
  trans,trans-Farnesyl diphosphate => di-trans,poly-cis-Undecaprenyl diphosphate. trans,trans-Farnesyl diphosphate + 8 Isopentenyl diphosphate <=> di-trans,poly-cis-Undecaprenyl diphosphate + 8 Diphosphate (R06447, EC 2.5.1.31). Catalysed by undecaprenyl diphosphate synthase: X969_04125.
  trans,trans-Farnesyl diphosphate => all-trans-Octaprenyl diphosphate. trans,trans-Farnesyl diphosphate + 5 Isopentenyl diphosphate <=> all-trans-Octaprenyl diphosphate + 5 Diphosphate (R09248, EC 2.5.1.90). Catalysed by octaprenyl-diphosphate synthase: X969_01835.
